Vitamin B6 metabolism - Chlorobium phaeobacteroides BS1
KEGG pathway cpb00750
Organism: Chlorobium phaeobacteroides BS1 (Prokaryotes > Bacteria > Chlorobiota > Chlorobium)
Projected from a reference pathway through KEGG orthologs, so not all of it need apply to this organism.
Class: Metabolism > Metabolism of cofactors and vitamins

## Pyridoxal phosphate biosynthesis, erythrose-4P => pyridoxal-P (module M00124, partly present)
Step 1: D-Erythrose 4-phosphate <=> 4-Phospho-D-erythronate. Reaction R01825. No gene is listed for this step.
Step 2: 4-Phospho-D-erythronate <=> 2-Oxo-3-hydroxy-4-phosphobutanoate. Reaction R04210. No gene is listed for this step.
Step 3: 2-Oxo-3-hydroxy-4-phosphobutanoate <=> O-Phospho-4-hydroxy-L-threonine. O-Phospho-4-hydroxy-L-threonine + 2-Oxoglutarate <=> 2-Oxo-3-hydroxy-4-phosphobutanoate + L-Glutamate (R05085, EC 2.6.1.52). Catalysed by phosphoserine aminotransferase: Cphamn1_1568.
Step 4: O-Phospho-4-hydroxy-L-threonine => 2-Amino-3-oxo-4-phosphonooxybutyrate. O-Phospho-4-hydroxy-L-threonine + NAD+ <=> 2-Amino-3-oxo-4-phosphonooxybutyrate + NADH + H+ (R05681, EC 1.1.1.262). Catalysed by 4-hydroxythreonine-4-phosphate dehydrogenase: Cphamn1_0808.
Step 5: 2-Amino-3-oxo-4-phosphonooxybutyrate => 3-Amino-2-oxopropyl phosphate. 2-Amino-3-oxo-4-phosphonooxybutyrate <=> 3-Amino-2-oxopropyl phosphate + CO2 (R07406, EC 1.1.1.262). Catalysed by 4-hydroxythreonine-4-phosphate dehydrogenase: Cphamn1_0808.
Step 6: 3-Amino-2-oxopropyl phosphate => Pyridoxine phosphate. 3-Amino-2-oxopropyl phosphate + 1-Deoxy-D-xylulose 5-phosphate <=> Pyridoxine phosphate + Orthophosphate + 2 H2O (R05838, EC 2.6.99.2). Catalysed by pyridoxine 5-phosphate synthase: Cphamn1_1867.
Step 7: Pyridoxine phosphate => Pyridoxal phosphate. Reaction R00278. No gene is listed for this step.

## Further reactions
* O-Phospho-4-hydroxy-L-threonine => 4-Hydroxy-L-threonine. O-Phospho-4-hydroxy-L-threonine + H2O <=> 4-Hydroxy-L-threonine + Orthophosphate (R05086, EC 4.2.3.1). Catalysed by threonine synthase: Cphamn1_0295.
